# Gorai.007G371900 targets

Organism: Gossypium raimondii
Source: PlantRegMap
Method: promoter scan with the factor's binding motif, no further support

Genes with the motif in their promoter (461):
Gorai.010G162100, Gorai.004G135100, Gorai.002G037900, Gorai.007G212900, Gorai.011G097100, Gorai.004G235100, Gorai.013G225800, Gorai.002G131300, Gorai.007G219400, Gorai.011G096000, Gorai.003G014500, Gorai.007G082200, Gorai.011G168300, Gorai.002G045600, Gorai.004G255400, Gorai.007G263600, Gorai.012G002100, Gorai.006G160900, Gorai.006G137500, Gorai.007G090600, Gorai.007G028400, Gorai.009G453400, Gorai.013G239800, Gorai.001G248600, Gorai.007G213800,
Gorai.005G077500, Gorai.010G251100, Gorai.008G126600, Gorai.006G159500, Gorai.005G161400, Gorai.004G199200, Gorai.008G198100, Gorai.002G233300, Gorai.013G163400, Gorai.012G090700, Gorai.004G249000, Gorai.007G149000, Gorai.009G122100, Gorai.004G029600, Gorai.007G141000, Gorai.008G201600, Gorai.008G023200, Gorai.008G134600, Gorai.008G027100, Gorai.009G056300, Gorai.005G052300, Gorai.007G248700, Gorai.002G115100, Gorai.008G168600, Gorai.012G040300,
Gorai.011G186400, Gorai.012G149000, Gorai.001G153600, Gorai.008G200500, Gorai.007G340500, Gorai.004G097300, Gorai.006G129000, Gorai.010G118200, Gorai.007G257700, Gorai.002G222500, Gorai.009G348700, Gorai.005G120400, Gorai.009G188200, Gorai.011G054800, Gorai.004G183400, Gorai.002G009200, Gorai.005G253200, Gorai.009G331900, Gorai.013G103300, Gorai.006G032600, Gorai.009G135000, Gorai.001G205500, Gorai.009G351700, Gorai.001G170900, Gorai.001G013100,
Gorai.012G186800, Gorai.008G050600, Gorai.007G379400, Gorai.011G174600, Gorai.008G257300, Gorai.010G195600, Gorai.005G004200, Gorai.010G169500, Gorai.002G072700, Gorai.001G247400, Gorai.010G207900, Gorai.005G183200, Gorai.011G037000, Gorai.009G148300, Gorai.006G171200, Gorai.002G154900, Gorai.002G126700, Gorai.013G198800, Gorai.011G287500, Gorai.012G140200, Gorai.005G191600, Gorai.008G079500, Gorai.006G111100, Gorai.008G154500, Gorai.011G093300,
Gorai.001G106100, Gorai.005G005300, Gorai.004G293700, Gorai.004G119100, Gorai.006G199100, Gorai.001G083900, Gorai.009G368800, Gorai.005G237800, Gorai.012G082700, Gorai.011G116700, Gorai.N002100, Gorai.009G362000, Gorai.006G030700, Gorai.004G231900, Gorai.011G275700, Gorai.007G157900, Gorai.010G029700, Gorai.011G167800, Gorai.008G182500, Gorai.011G164700, Gorai.003G020400, Gorai.010G127700, Gorai.005G256900, Gorai.010G149500, Gorai.009G017500,
Gorai.005G093100, Gorai.002G196600, Gorai.002G038000, Gorai.007G360100, Gorai.009G201400, Gorai.011G185800, Gorai.008G282700, Gorai.009G426400, Gorai.004G065600, Gorai.001G158300, Gorai.004G273400, Gorai.011G255200, Gorai.002G151400, Gorai.010G053700, Gorai.011G235400, Gorai.002G010300, Gorai.012G111500, Gorai.006G137600, Gorai.005G218800, Gorai.001G161900, Gorai.001G095300, Gorai.005G022800, Gorai.004G166900, Gorai.005G214500, Gorai.001G150900,
Gorai.013G169600, Gorai.010G213300, Gorai.001G009700, Gorai.009G452900, Gorai.007G344600, Gorai.008G278600, Gorai.010G059100, Gorai.012G147700, Gorai.011G270100, Gorai.009G328400, Gorai.007G267200, Gorai.005G158000, Gorai.002G129400, Gorai.009G335400, Gorai.005G054000, Gorai.010G161900, Gorai.006G217300, Gorai.003G039600, Gorai.006G123700, Gorai.012G164000, Gorai.010G136600, Gorai.009G140300, Gorai.012G039400, Gorai.011G045700, Gorai.002G111100,
Gorai.013G169100, Gorai.009G035000, Gorai.003G125200, Gorai.002G040900, Gorai.008G177300, Gorai.007G277300, Gorai.N008400, Gorai.011G275600, Gorai.009G195300, Gorai.010G162300, Gorai.001G005200, Gorai.002G122000, Gorai.007G345200, Gorai.009G122900, Gorai.003G107000, Gorai.008G233700, Gorai.009G034600, Gorai.003G151200, Gorai.003G092800, Gorai.006G169700, Gorai.009G107300, Gorai.002G080800, Gorai.013G150000, Gorai.001G169100, Gorai.008G223900,
Gorai.005G015400, Gorai.009G117300, Gorai.008G069500, Gorai.007G157300, Gorai.013G072900, Gorai.011G162600, Gorai.008G092600, Gorai.012G044600, Gorai.011G193800, Gorai.009G171100, Gorai.004G045100, Gorai.009G144100, Gorai.002G123200, Gorai.011G232000, Gorai.004G288600, Gorai.012G107600, Gorai.012G164300, Gorai.004G280600, Gorai.012G104500, Gorai.012G025500, Gorai.005G042000, Gorai.001G064400, Gorai.011G016100, Gorai.013G233100, Gorai.011G275300,
Gorai.002G025500, Gorai.009G152600, Gorai.005G058500, Gorai.009G389000, Gorai.002G004500, Gorai.008G069100, Gorai.004G251800, Gorai.010G057800, Gorai.007G198100, Gorai.009G262000, Gorai.009G337200, Gorai.005G046200, Gorai.006G064600, Gorai.008G256600, Gorai.003G066700, Gorai.010G162000, Gorai.006G141100, Gorai.004G219700, Gorai.009G402100, Gorai.008G170800, Gorai.010G220500, Gorai.002G198900, Gorai.010G001000, Gorai.N016100, Gorai.009G251900,
Gorai.009G315800, Gorai.005G264100, Gorai.003G105000, Gorai.007G269300, Gorai.009G246000, Gorai.001G226400, Gorai.013G018700, Gorai.005G123000, Gorai.003G098300, Gorai.008G008100, Gorai.008G109300, Gorai.001G013500, Gorai.004G248700, Gorai.003G097800, Gorai.010G024800, Gorai.010G070100, Gorai.006G248000, Gorai.009G237200, Gorai.013G193100, Gorai.010G149400, Gorai.009G255900, Gorai.003G026800, Gorai.011G162800, Gorai.009G256000, Gorai.007G254000,
Gorai.005G030100, Gorai.012G177600, Gorai.004G043000, Gorai.007G298600, Gorai.006G082700, Gorai.003G074400, Gorai.004G177300, Gorai.001G160100, Gorai.011G070600, Gorai.002G062200, Gorai.004G008400, Gorai.005G132800, Gorai.009G418900, Gorai.007G095300, Gorai.009G056000, Gorai.009G177800, Gorai.006G037900, Gorai.009G258300, Gorai.009G167500, Gorai.013G117900, Gorai.005G238700, Gorai.003G141800, Gorai.007G142400, Gorai.009G171000, Gorai.004G169200,
Gorai.010G079700, Gorai.009G113900, Gorai.013G107200, Gorai.010G016600, Gorai.012G059100, Gorai.005G004100, Gorai.002G219100, Gorai.004G003800, Gorai.006G066400, Gorai.008G089700, Gorai.013G219100, Gorai.012G002200, Gorai.010G127200, Gorai.011G168000, Gorai.010G182700, Gorai.003G034000, Gorai.005G148700, Gorai.008G177400, Gorai.002G214000, Gorai.007G157500, Gorai.009G060100, Gorai.010G162400, Gorai.004G263500, Gorai.009G230100, Gorai.006G229200,
Gorai.005G163900, Gorai.010G173400, Gorai.001G009600, Gorai.N023500, Gorai.008G269500, Gorai.013G027000, Gorai.009G040300, Gorai.008G179900, Gorai.011G158000, Gorai.007G146400, Gorai.007G076400, Gorai.003G047200, Gorai.010G253000, Gorai.005G129900, Gorai.008G174000, Gorai.006G235700, Gorai.010G107500, Gorai.010G001100, Gorai.007G241000, Gorai.011G276100, Gorai.007G327100, Gorai.012G108500, Gorai.008G258000, Gorai.009G040200, Gorai.004G181900,
Gorai.009G230400, Gorai.004G257600, Gorai.002G179800, Gorai.010G092500, Gorai.013G037300, Gorai.012G102500, Gorai.005G009900, Gorai.002G151300, Gorai.008G078500, Gorai.013G219600, Gorai.011G188100, Gorai.008G224500, Gorai.007G218400, Gorai.009G192300, Gorai.011G085800, Gorai.008G152600, Gorai.002G183900, Gorai.010G183200, Gorai.001G157200, Gorai.003G051000, Gorai.008G032800, Gorai.009G065900, Gorai.005G105600, Gorai.006G198600, Gorai.005G033300,
Gorai.008G133200, Gorai.005G034000, Gorai.008G026800, Gorai.011G020900, Gorai.005G125400, Gorai.008G045100, Gorai.009G338600, Gorai.005G214300, Gorai.003G068700, Gorai.001G109700, Gorai.006G235600, Gorai.013G197900, Gorai.011G126200, Gorai.010G179900, Gorai.011G245000, Gorai.004G224000, Gorai.013G127700, Gorai.012G091800, Gorai.007G057500, Gorai.007G292600, Gorai.005G266900, Gorai.013G117200, Gorai.011G222300, Gorai.004G237000, Gorai.002G027000,
Gorai.001G006000, Gorai.013G084500, Gorai.013G041000, Gorai.002G011600, Gorai.009G089200, Gorai.005G083900, Gorai.009G277800, Gorai.011G201300, Gorai.003G015700, Gorai.010G220300, Gorai.004G142000, Gorai.009G358900, Gorai.005G008000, Gorai.007G271800, Gorai.002G078200, Gorai.009G295800, Gorai.009G279100, Gorai.009G211000, Gorai.007G367000, Gorai.007G162600, Gorai.002G025400, Gorai.008G264100, Gorai.004G024600, Gorai.008G222000, Gorai.009G359200,
Gorai.006G044100, Gorai.012G174100, Gorai.005G248200, Gorai.005G227400, Gorai.009G316400, Gorai.008G221300, Gorai.003G116000, Gorai.010G105800, Gorai.001G202100, Gorai.013G068800, Gorai.003G048900, Gorai.009G388000, Gorai.007G285800, Gorai.001G002100, Gorai.013G198700, Gorai.004G184700, Gorai.009G316200, Gorai.013G083200, Gorai.008G122300, Gorai.011G026900, Gorai.007G082400, Gorai.001G078700, Gorai.004G246700, Gorai.011G203400, Gorai.009G085500,
Gorai.010G109500, Gorai.009G186600, Gorai.007G193300, Gorai.001G148400, Gorai.003G119800, Gorai.009G434200, Gorai.013G106500, Gorai.012G128000, Gorai.004G125000, Gorai.005G130400, Gorai.007G367300
